Manes.03G189400 targets
Manihot esculenta, PlantRegMap

Method: promoter scan with the factor's binding motif, no further support

Genes with the motif in their promoter (286):
Manes.01G032500 Manes.01G037300 Manes.01G040200 Manes.01G058300 Manes.01G059500 Manes.01G129000 Manes.01G132400 Manes.01G134100 Manes.01G137300 Manes.01G147200 Manes.01G152100 Manes.01G160800 Manes.01G166800 Manes.01G168100 Manes.01G169900 Manes.01G170600 Manes.01G178500 Manes.01G193400 Manes.01G199100 Manes.01G204600 Manes.01G239600 Manes.01G239700 Manes.01G239800 Manes.01G243200 Manes.01G255400
Manes.01G259600 Manes.02G022500 Manes.02G041700 Manes.02G096400 Manes.02G096500 Manes.02G102900 Manes.02G108300 Manes.02G110000 Manes.02G120300 Manes.02G136200 Manes.02G161800 Manes.02G164200 Manes.02G169500 Manes.02G177700 Manes.02G180600 Manes.02G201600 Manes.03G026000 Manes.03G032000 Manes.03G036600 Manes.03G072500 Manes.03G082300 Manes.03G143500 Manes.03G154000 Manes.03G193800 Manes.03G199000
Manes.03G199300 Manes.03G204100 Manes.03G211900 Manes.04G006800 Manes.04G008700 Manes.04G012400 Manes.04G017800 Manes.04G024700 Manes.04G025100 Manes.04G026400 Manes.04G028200 Manes.04G061600 Manes.04G112200 Manes.04G126000 Manes.04G130500 Manes.04G143300 Manes.05G001500 Manes.05G006700 Manes.05G009100 Manes.05G009200 Manes.05G009500 Manes.05G009900 Manes.05G020700 Manes.05G025600 Manes.05G038800
Manes.05G048400 Manes.05G050300 Manes.05G056700 Manes.05G059200 Manes.05G066300 Manes.05G067500 Manes.05G072300 Manes.05G074700 Manes.05G077300 Manes.05G078200 Manes.05G081200 Manes.05G083700 Manes.05G102100 Manes.05G113000 Manes.05G113300 Manes.05G136100 Manes.05G154200 Manes.05G169900 Manes.05G182600 Manes.05G190400 Manes.05G200200 Manes.05G201200 Manes.05G206700 Manes.06G009900 Manes.06G019000
Manes.06G021600 Manes.06G025500 Manes.06G061000 Manes.06G061800 Manes.06G067500 Manes.06G070000 Manes.06G080400 Manes.06G087300 Manes.06G090800 Manes.06G092700 Manes.06G099400 Manes.06G128900 Manes.06G150000 Manes.06G150500 Manes.06G157800 Manes.06G159100 Manes.06G165100 Manes.06G173000 Manes.06G175300 Manes.06G175500 Manes.07G002600 Manes.07G013100 Manes.07G029200 Manes.07G039600 Manes.07G042000
Manes.07G050600 Manes.07G109700 Manes.08G001500 Manes.08G014100 Manes.08G015700 Manes.08G019400 Manes.08G022600 Manes.08G026100 Manes.08G032200 Manes.08G041800 Manes.08G077300 Manes.08G081800 Manes.08G101300 Manes.08G110600 Manes.08G121000 Manes.08G132200 Manes.08G139200 Manes.08G158700 Manes.08G160400 Manes.09G007500 Manes.09G009300 Manes.09G029200 Manes.09G035800 Manes.09G047300 Manes.09G058600
Manes.09G061100 Manes.09G073800 Manes.09G075100 Manes.09G097500 Manes.09G114200 Manes.09G120600 Manes.09G130500 Manes.09G130600 Manes.09G136000 Manes.09G137000 Manes.09G149000 Manes.09G173100 Manes.09G173200 Manes.10G003800 Manes.10G018300 Manes.10G032600 Manes.10G053900 Manes.10G057400 Manes.10G070100 Manes.10G084100 Manes.10G103700 Manes.10G105600 Manes.10G112200 Manes.10G136400 Manes.11G005600
Manes.11G017300 Manes.11G037600 Manes.11G047000 Manes.11G058000 Manes.11G059400 Manes.11G062100 Manes.11G088300 Manes.11G088400 Manes.11G088500 Manes.11G090300 Manes.11G101200 Manes.11G140300 Manes.11G150700 Manes.12G009600 Manes.12G020600 Manes.12G040800 Manes.12G059600 Manes.12G081900 Manes.12G082800 Manes.12G087100 Manes.12G091000 Manes.12G128400 Manes.12G153600 Manes.13G021100 Manes.13G028800
Manes.13G037000 Manes.13G054000 Manes.13G056200 Manes.13G066500 Manes.13G068800 Manes.13G096900 Manes.13G100400 Manes.13G105800 Manes.13G116500 Manes.13G117300 Manes.13G128200 Manes.13G133200 Manes.13G135600 Manes.13G150100 Manes.14G016200 Manes.14G023200 Manes.14G058000 Manes.14G089500 Manes.14G105000 Manes.14G111200 Manes.14G118400 Manes.14G134300 Manes.14G135100 Manes.14G146800 Manes.14G169300
Manes.14G170700 Manes.15G040300 Manes.15G041700 Manes.15G044000 Manes.15G067700 Manes.15G077700 Manes.15G094800 Manes.15G096700 Manes.15G101800 Manes.15G111600 Manes.15G118600 Manes.15G120200 Manes.15G139500 Manes.15G160700 Manes.15G165900 Manes.15G188600 Manes.16G024900 Manes.16G029200 Manes.16G031200 Manes.16G043900 Manes.16G051000 Manes.16G066200 Manes.16G086100 Manes.16G094000 Manes.16G120700
Manes.16G130400 Manes.17G027100 Manes.17G037100 Manes.17G040900 Manes.17G045400 Manes.17G065000 Manes.17G086900 Manes.17G088500 Manes.17G115000 Manes.17G115100 Manes.18G015400 Manes.18G027900 Manes.18G029000 Manes.18G031200 Manes.18G034200 Manes.18G036100 Manes.18G051100 Manes.18G054400 Manes.18G057300 Manes.18G060200 Manes.18G068000 Manes.18G081600 Manes.18G091400 Manes.18G101600 Manes.18G110900
Manes.18G118600 Manes.18G136900 Manes.18G143500 Manes.S011900 Manes.S027700 Manes.S063700 Manes.S064500 Manes.S089600 Manes.S093400 Manes.S094600 Manes.S095300
